AGORA2 Tannerella sp 6 1 58FAA CT1: Transport, periplasmatic (part 1 of 3)
Organism: Tannerella sp 6 1 58FAA CT1
502 reactions.

reaction | equation | compartment | EC | gene rule | PMID
1HIBUPGLU_Stex: 1-hydroxy S-ibuprofen-glucuronide diffusion extracellular to periplasm | 1-hydroxy S-ibuprofen-glucuronide [extracellular space] <=> 1-hydroxy S-ibuprofen-glucuronide [periplasm] | several | - | - | -
1HIBUP_Stex: 1-hydroxy S-ibuprofen diffusion extracellular to periplasm | 1-hydroxy S-ibuprofen [extracellular space] <=> 1-hydroxy S-ibuprofen [periplasm] | several | - | - | -
1HMDGLUCtex: 1-OH-midazolam-glucuronide diffusion extracellular to periplasm | 1-OH-midazolam-glucuronide [extracellular space] <=> 1-OH-midazolam-glucuronide [periplasm] | several | - | - | -
1OHMDZtex: 1-OH-midazolam diffusion extracellular to periplasm | 1-OH-midazolam [extracellular space] <=> 1-OH-midazolam [periplasm] | several | - | - | -
26DAP_Mtex: meso-2,6-Diaminoheptanedioate diffusion extracellular to periplasm | meso-2,6-Diaminoheptanedioate [extracellular space] <=> meso-2,6-Diaminoheptanedioate [periplasm] | several | - | - | -
26DAPt2rpp: meso-2,6-Diaminoheptanedioate transport via proton symport, reversible, periplasmatic | meso-2,6-Diaminoheptanedioate [periplasm] + H+ [periplasm] <=> meso-2,6-Diaminoheptanedioate [cytosol] + H+ [cytosol] | several | - | - | -
2HATVACIDGLUCtex: 2-hydroxy-atorvastatin-acyl-glucuronide diffusion extracellular to periplasm | 2-hydroxy-atorvastatin-acyl-glucuronide [extracellular space] <=> 2-hydroxy-atorvastatin-acyl-glucuronide [periplasm] | several | - | - | -
2HATVACIDtex: 2-hydroxy-atorvastatin-acid / ortho-hydroxy-atorvastatin acid diffusion extracellular to periplasm | 2-hydroxy-atorvastatin-acid / ortho-hydroxy-atorvastatin acid [extracellular space] <=> 2-hydroxy-atorvastatin-acid / ortho-hydroxy-atorvastatin acid [periplasm] | several | - | - | -
2HATVLACGLUCtex: 2-hydroxy-atorvastatin-lactone-glucuronide diffusion extracellular to periplasm | 2-hydroxy-atorvastatin-lactone-glucuronide [extracellular space] <=> 2-hydroxy-atorvastatin-lactone-glucuronide [periplasm] | several | - | - | -
2HATVLACtex: 2-hydroxy-atorvastatin-lactone / ortho-hydroxy-atorvastatin lactone diffusion extracellular to periplasm | 2-hydroxy-atorvastatin-lactone / ortho-hydroxy-atorvastatin lactone [extracellular space] <=> 2-hydroxy-atorvastatin-lactone / ortho-hydroxy-atorvastatin lactone [periplasm] | several | - | - | -
2HIBUPGLU_Stex: 2-hydroxy S-ibuprofen-glucuronide diffusion extracellular to periplasm | 2-hydroxy S-ibuprofen-glucuronide [extracellular space] <=> 2-hydroxy S-ibuprofen-glucuronide [periplasm] | several | - | - | -
2HIBUP_Stex: 2-hydroxy-S-ibuprofen diffusion extracellular to periplasm | 2-hydroxy-S-ibuprofen [extracellular space] <=> 2-hydroxy-S-ibuprofen [periplasm] | several | - | - | -
2OH_CBZ_GLCtex: 2-Hydroxy Carbamazepine Glucuronide diffusion extracellular to periplasm | 2-Hydroxy Carbamazepine Glucuronide [extracellular space] <=> 2-Hydroxy Carbamazepine Glucuronide [periplasm] | several | - | - | -
2OH_CBZtex: 2-Hydroxycarbamazepine diffusion extracellular to periplasm | 2-Hydroxycarbamazepine [extracellular space] <=> 2-Hydroxycarbamazepine [periplasm] | several | - | - | -
2OH_MTZ_GLCtex: 2-Hydroxymetronidazole Glucuronide diffusion extracellular to periplasm | 2-Hydroxymetronidazole Glucuronide [extracellular space] <=> 2-Hydroxymetronidazole Glucuronide [periplasm] | several | - | - | -
2OH_MTZtex: 2-Hydroxymetronidazole diffusion extracellular to periplasm | 2-Hydroxymetronidazole [extracellular space] <=> 2-Hydroxymetronidazole [periplasm] | several | - | - | -
3HIBUPGLU_Stex: 3-hydroxy S-ibuprofen-glucuronide diffusion extracellular to periplasm | 3-hydroxy S-ibuprofen-glucuronide [extracellular space] <=> 3-hydroxy S-ibuprofen-glucuronide [periplasm] | several | - | - | -
3HIBUP_Stex: 3-hydroxy S-ibuprofen diffusion extracellular to periplasm | 3-hydroxy S-ibuprofen [extracellular space] <=> 3-hydroxy S-ibuprofen [periplasm] | several | - | - | -
3MEACMPtex: 3-methoxy-acetaminophen diffusion extracellular to periplasm | 3-methoxy-acetaminophen [extracellular space] <=> 3-methoxy-acetaminophen [periplasm] | several | - | - | -
3OH_CBZ_GLCtex: 3-Hydroxy Carbamazepine Glucuronide diffusion extracellular to periplasm | 3-Hydroxy Carbamazepine Glucuronide [extracellular space] <=> 3-Hydroxy Carbamazepine Glucuronide [periplasm] | several | - | - | -
3OH_CBZtex: 3-Hydroxycarbamazepine diffusion extracellular to periplasm | 3-Hydroxycarbamazepine [extracellular space] <=> 3-Hydroxycarbamazepine [periplasm] | several | - | - | -
3OH_DLOR_GLCtex: 3-Hydroxydesloratadine Glucuronide diffusion extracellular to periplasm | 3-Hydroxydesloratadine Glucuronide [extracellular space] <=> 3-Hydroxydesloratadine Glucuronide [periplasm] | several | - | - | -
3OH_DLORtex: 3-Hydroxydesloratadine diffusion extracellular to periplasm | 3-Hydroxydesloratadine [extracellular space] <=> 3-Hydroxydesloratadine [periplasm] | several | - | - | -
3OH_MDEA_GLCtex: 3-Hydroxy N-Desethylamiodarone Glucuronide (3-Hydroxy_MDEA_Glc) (M15) diffusion extracellular to periplasm | 3-Hydroxy N-Desethylamiodarone Glucuronide (3-Hydroxy_MDEA_Glc) (M15) [extracellular space] <=> 3-Hydroxy N-Desethylamiodarone Glucuronide (3-Hydroxy_MDEA_Glc) (M15) [periplasm] | several | - | - | -
3OH_MDEAtex: 3-Hydroxy N-Desethylamiodarone (3-Hydroxy_MDEA) (M8) diffusion extracellular to periplasm | 3-Hydroxy N-Desethylamiodarone (3-Hydroxy_MDEA) (M8) [extracellular space] <=> 3-Hydroxy N-Desethylamiodarone (3-Hydroxy_MDEA) (M8) [periplasm] | several | - | - | -
3OH_MXN_GLCtex: 3-Hydroxymorphinan O-Glucuronide diffusion extracellular to periplasm | 3-Hydroxymorphinan O-Glucuronide [extracellular space] <=> 3-Hydroxymorphinan O-Glucuronide [periplasm] | several | - | - | -
3OH_MXNtex: 3-Hydroxymorphinan diffusion extracellular to periplasm | 3-Hydroxymorphinan [extracellular space] <=> 3-Hydroxymorphinan [periplasm] | several | - | - | -
4DH_TPNO_1GLCtex: 4-Dehydroxytempol 1-O-Glucuronide diffusion extracellular to periplasm | 4-Dehydroxytempol 1-O-Glucuronide [extracellular space] <=> 4-Dehydroxytempol 1-O-Glucuronide [periplasm] | several | - | - | -
4DH_TPNOtex: 4-Dehydroxytempol diffusion extracellular to periplasm | 4-Dehydroxytempol [extracellular space] <=> 4-Dehydroxytempol [periplasm] | several | - | - | -
4HMDGLUCtex: 4-OH-midazolam-glucuronide diffusion extracellular to periplasm | 4-OH-midazolam-glucuronide [extracellular space] <=> 4-OH-midazolam-glucuronide [periplasm] | several | - | - | -
4OHMDZtex: 4-OH-midazolam diffusion extracellular to periplasm | 4-OH-midazolam [extracellular space] <=> 4-OH-midazolam [periplasm] | several | - | - | -
4OH_DCF_GLCtex: 4-Hydroxydiclofenac Glucuronide diffusion extracellular to periplasm | 4-Hydroxydiclofenac Glucuronide [extracellular space] <=> 4-Hydroxydiclofenac Glucuronide [periplasm] | several | - | - | -
4OH_DCFtex: 4-Hydroxydiclofenac diffusion extracellular to periplasm | 4-Hydroxydiclofenac [extracellular space] <=> 4-Hydroxydiclofenac [periplasm] | several | - | - | -
4OH_KP_GLCtex: 4-Hydroxybenzyl Ketoprofen Glucuronide diffusion extracellular to periplasm | 4-Hydroxybenzyl Ketoprofen Glucuronide [extracellular space] <=> 4-Hydroxybenzyl Ketoprofen Glucuronide [periplasm] | several | - | - | -
4OH_KPtex: 4-Hydroxybenzyl Ketoprofen diffusion extracellular to periplasm | 4-Hydroxybenzyl Ketoprofen [extracellular space] <=> 4-Hydroxybenzyl Ketoprofen [periplasm] | several | - | - | -
4OH_LEVOLE_GLCtex: 4-Hydroxy Levamisole Glucuronide diffusion extracellular to periplasm | 4-Hydroxy Levamisole Glucuronide [extracellular space] <=> 4-Hydroxy Levamisole Glucuronide [periplasm] | several | - | - | -
4OH_LEVOLEtex: 4-Hydroxy Levamisole (M1) diffusion extracellular to periplasm | 4-Hydroxy Levamisole (M1) [extracellular space] <=> 4-Hydroxy Levamisole (M1) [periplasm] | several | - | - | -
4OH_METH_GLCtex: 4-Hydroxymethamphetamine Glucuronide diffusion extracellular to periplasm | 4-Hydroxymethamphetamine Glucuronide [extracellular space] <=> 4-Hydroxymethamphetamine Glucuronide [periplasm] | several | - | - | -
4OH_METHtex: 4-Hydroxymethamphetamine diffusion extracellular to periplasm | 4-Hydroxymethamphetamine [extracellular space] <=> 4-Hydroxymethamphetamine [periplasm] | several | - | - | -
4OH_PROPL_GLCtex: 4-Hydroxypropranolol Glucuronide diffusion extracellular to periplasm | 4-Hydroxypropranolol Glucuronide [extracellular space] <=> 4-Hydroxypropranolol Glucuronide [periplasm] | several | - | - | -
4OH_PROPLtex: 4-Hydroxypropanolol diffusion extracellular to periplasm | 4-Hydroxypropanolol [extracellular space] <=> 4-Hydroxypropanolol [periplasm] | several | - | - | -
4OH_TRZ_GLCtex: 4-Hydroxy Triazolam Glucuronide diffusion extracellular to periplasm | 4-Hydroxy Triazolam Glucuronide [extracellular space] <=> 4-Hydroxy Triazolam Glucuronide [periplasm] | several | - | - | -
4OH_TRZtex: 4-Hydroxytriazolam diffusion extracellular to periplasm | 4-Hydroxytriazolam [extracellular space] <=> 4-Hydroxytriazolam [periplasm] | several | - | - | -
4OH_VCZ_GLCtex: 4-Hydroxyvoriconazole Glucuronide diffusion extracellular to periplasm | 4-Hydroxyvoriconazole Glucuronide [extracellular space] <=> 4-Hydroxyvoriconazole Glucuronide [periplasm] | several | - | - | -
4OH_VCZtex: 4-Hydroxyvoriconazole diffusion extracellular to periplasm | 4-Hydroxyvoriconazole [extracellular space] <=> 4-Hydroxyvoriconazole [periplasm] | several | - | - | -
5OHFVSGLUtex: 5-hydroxy-fluvastatin-glucuronide diffusion extracellular to periplasm | 5-hydroxy-fluvastatin-glucuronide [extracellular space] <=> 5-hydroxy-fluvastatin-glucuronide [periplasm] | several | - | - | -
5OHFVStex: 5-hydroxy-fluvastatin diffusion extracellular to periplasm | 5-hydroxy-fluvastatin [extracellular space] <=> 5-hydroxy-fluvastatin [periplasm] | several | - | - | -
5OH_SULFP_GLCtex: 5-Hydroxy-Sulfapyridine-O-Glucuronide diffusion extracellular to periplasm | 5-Hydroxy-Sulfapyridine-O-Glucuronide [extracellular space] <=> 5-Hydroxy-Sulfapyridine-O-Glucuronide [periplasm] | several | - | - | -
5OH_SULFPtex: 5-Hydroxy-Sulfapyridine diffusion extracellular to periplasm | 5-Hydroxy-Sulfapyridine [extracellular space] <=> 5-Hydroxy-Sulfapyridine [periplasm] | several | - | - | -
6BHGLZGLCtex: 6-beta-OH-gliclazide-glucuronide diffusion extracellular to periplasm | 6-beta-OH-gliclazide-glucuronide [extracellular space] <=> 6-beta-OH-gliclazide-glucuronide [periplasm] | several | - | - | -
6BHGLZtex: 6-beta-OH-gliclazide diffusion extracellular to periplasm | 6-beta-OH-gliclazide [extracellular space] <=> 6-beta-OH-gliclazide [periplasm] | several | - | - | -
6OHFVSGLUtex: 6-hydroxy-fluvastatin-glucuronide diffusion extracellular to periplasm | 6-hydroxy-fluvastatin-glucuronide [extracellular space] <=> 6-hydroxy-fluvastatin-glucuronide [periplasm] | several | - | - | -
6OHFVStex: 6-hydroxy-fluvastatin diffusion extracellular to periplasm | 6-hydroxy-fluvastatin [extracellular space] <=> 6-hydroxy-fluvastatin [periplasm] | several | - | - | -
7BHGLZGLCtex: 7-beta-OH-gliclazide-glucuronide diffusion extracellular to periplasm | 7-beta-OH-gliclazide-glucuronide [extracellular space] <=> 7-beta-OH-gliclazide-glucuronide [periplasm] | several | - | - | -
7BHGLZtex: 7-beta-OH-gliclazide diffusion extracellular to periplasm | 7-beta-OH-gliclazide [extracellular space] <=> 7-beta-OH-gliclazide [periplasm] | several | - | - | -
7OH_EFV_GLCtex: 7-hydroxy-Efavirenz Glucuronide diffusion extracellular to periplasm | 7-hydroxy-Efavirenz Glucuronide [extracellular space] <=> 7-hydroxy-Efavirenz Glucuronide [periplasm] | several | - | - | -
7OH_EFVtex: 7-hydroxy-Efavirenz diffusion extracellular to periplasm | 7-hydroxy-Efavirenz [extracellular space] <=> 7-hydroxy-Efavirenz [periplasm] | several | - | - | -
814DIOH_EFV_GLCtex: 8,14-Dihydroxyefavirenz Glucuronide diffusion extracellular to periplasm | 8,14-Dihydroxyefavirenz Glucuronide [extracellular space] <=> 8,14-Dihydroxyefavirenz Glucuronide [periplasm] | several | - | - | -
814DIOH_EFVtex: 8,14-Dihydroxyefavirenz diffusion extracellular to periplasm | 8,14-Dihydroxyefavirenz [extracellular space] <=> 8,14-Dihydroxyefavirenz [periplasm] | several | - | - | -
8OH_EFV_GLCtex: 8-hydroxy-Efavirenz Glucuronide diffusion extracellular to periplasm | 8-hydroxy-Efavirenz Glucuronide [extracellular space] <=> 8-hydroxy-Efavirenz Glucuronide [periplasm] | several | - | - | -
8OH_EFVtex: 8-hydroxy-Efavirenz diffusion extracellular to periplasm | 8-hydroxy-Efavirenz [extracellular space] <=> 8-hydroxy-Efavirenz [periplasm] | several | - | - | -
ACMPGLUtex: Acetaminophen glucuronide diffusion extracellular to periplasm | Acetaminophen glucuronide [extracellular space] <=> Acetaminophen glucuronide [periplasm] | several | - | - | -
ACMP_GLCtex: Acetaminophen Glucuronide diffusion extracellular to periplasm | Acetaminophen Glucuronide [extracellular space] <=> Acetaminophen Glucuronide [periplasm] | several | - | - | -
ACMPtex: acetaminophen/ paracetamol diffusion extracellular to periplasm | acetaminophen/ paracetamol [extracellular space] <=> acetaminophen/ paracetamol [periplasm] | several | - | - | -
AC_AMN_B_GLY_GLCtex: Acetyl 4-Aminobenzoylglycine Glucuronide diffusion extracellular to periplasm | Acetyl 4-Aminobenzoylglycine Glucuronide [extracellular space] <=> Acetyl 4-Aminobenzoylglycine Glucuronide [periplasm] | several | - | - | -
AC_AMN_B_GLYtex: Acetyl 4-Aminobenzoylglycine diffusion extracellular to periplasm | Acetyl 4-Aminobenzoylglycine [extracellular space] <=> Acetyl 4-Aminobenzoylglycine [periplasm] | several | - | - | -
ACtex: acetate diffusion extracellular to periplasm | Acetate [extracellular space] <=> Acetate [periplasm] | several | - | - | -
ACtrpp: acetate transporter, periplasmatic | Acetate [periplasm] <=> Acetate [cytosol] | several | - | - | -
ADNtex: Adenosine diffusion extracellular to periplasm | Adenosine [extracellular space] <=> Adenosine [periplasm] | several | - | - | -
ADNCNT3tcpp: Adenosine Transport Cnt3, periplasmatic | Adenosine [periplasm] + H+ [periplasm] <=> Adenosine [cytosol] + H+ [cytosol] | several | - | - | -
ADOCBLtex: Adenosylcobalamin diffusion extracellular to periplasm | Adenosylcobalamin [extracellular space] <=> Adenosylcobalamin [periplasm] | several | - | - | -
ADOCBLabcpp: Adenosylcobalamin transport via ABC system, periplasmatic | Adenosylcobalamin [periplasm] + ATP [cytosol] + H2O [cytosol] => Adenosylcobalamin [cytosol] + ADP [cytosol] + H+ [cytosol] + phosphate [cytosol] | several | - | - | -
ALA_Ltex: L-alanine diffusion extracellular to periplasm | L-alanine [extracellular space] <=> L-alanine [periplasm] | several | - | - | -
ALAt2rpp: L-Alanine Reversible Transport via Proton Symport, periplasmatic | L-alanine [periplasm] + H+ [periplasm] <=> L-alanine [cytosol] + H+ [cytosol] | several | - | - | -
ALPZ_4OH_GLCtex: 4-Hydroxyalprazolam Glucuronide diffusion extracellular to periplasm | 4-Hydroxyalprazolam Glucuronide [extracellular space] <=> 4-Hydroxyalprazolam Glucuronide [periplasm] | several | - | - | -
ALPZ_4OHtex: 4-Hydroxyalprazolam diffusion extracellular to periplasm | 4-Hydroxyalprazolam [extracellular space] <=> 4-Hydroxyalprazolam [periplasm] | several | - | - | -
ALPZ_AOH_GLCtex: Alpha-Hydroxyalprazolam Glucuronide diffusion extracellular to periplasm | Alpha-Hydroxyalprazolam Glucuronide [extracellular space] <=> Alpha-Hydroxyalprazolam Glucuronide [periplasm] | several | - | - | -
ALPZ_AOHtex: Alpha-Hydroxyalprazolam diffusion extracellular to periplasm | Alpha-Hydroxyalprazolam [extracellular space] <=> Alpha-Hydroxyalprazolam [periplasm] | several | - | - | -
AM14_GLCtex: Desmethylalfentanil Glucuronide (AM14 Glucuronide) diffusion extracellular to periplasm | Desmethylalfentanil Glucuronide (AM14 Glucuronide) [extracellular space] <=> Desmethylalfentanil Glucuronide (AM14 Glucuronide) [periplasm] | several | - | - | -
AM14tex: Desmethylalfentanil (AM14) diffusion extracellular to periplasm | Desmethylalfentanil (AM14) [extracellular space] <=> Desmethylalfentanil (AM14) [periplasm] | several | - | - | -
AM1CCStex: AM1c (cyclosporine) diffusion extracellular to periplasm | AM1c (cyclosporine) [extracellular space] <=> AM1c (cyclosporine) [periplasm] | several | - | - | -
AM1CGLCtex: AM1c-glucuronide (cyclosporine) diffusion extracellular to periplasm | AM1c-glucuronide (cyclosporine) [extracellular space] <=> AM1c-glucuronide (cyclosporine) [periplasm] | several | - | - | -
AM5_GLCtex: N-(4-Hydroxyphenyl)Propanamide Glucuronide (AM5 Glucuronide) diffusion extracellular to periplasm | N-(4-Hydroxyphenyl)Propanamide Glucuronide (AM5 Glucuronide) [extracellular space] <=> N-(4-Hydroxyphenyl)Propanamide Glucuronide (AM5 Glucuronide) [periplasm] | several | - | - | -
AM5tex: N-(4-Hydroxyphenyl)Propanamide (AM5) diffusion extracellular to periplasm | N-(4-Hydroxyphenyl)Propanamide (AM5) [extracellular space] <=> N-(4-Hydroxyphenyl)Propanamide (AM5) [periplasm] | several | - | - | -
AM6_GLCtex: Desmethylnoralfentanil Glucuronide (AM6 Glucuronide) diffusion extracellular to periplasm | Desmethylnoralfentanil Glucuronide (AM6 Glucuronide) [extracellular space] <=> Desmethylnoralfentanil Glucuronide (AM6 Glucuronide) [periplasm] | several | - | - | -
AM6tex: Desmethylnoralfentanil (AM6) diffusion extracellular to periplasm | Desmethylnoralfentanil (AM6) [extracellular space] <=> Desmethylnoralfentanil (AM6) [periplasm] | several | - | - | -
AMIO_C_GLCtex: Carboxylamiodarone Glucuronide (M19) diffusion extracellular to periplasm | Carboxylamiodarone Glucuronide (M19) [extracellular space] <=> Carboxylamiodarone Glucuronide (M19) [periplasm] | several | - | - | -
AMIO_Ctex: Carboxylamiodarone (M12) diffusion extracellular to periplasm | Carboxylamiodarone (M12) [extracellular space] <=> Carboxylamiodarone (M12) [periplasm] | several | - | - | -
AMIO_GLCtex: Amiodarone Glucuronide (M16) diffusion extracellular to periplasm | Amiodarone Glucuronide (M16) [extracellular space] <=> Amiodarone Glucuronide (M16) [periplasm] | several | - | - | -
AMIOtex: Amiodarone diffusion extracellular to periplasm | Amiodarone [extracellular space] <=> Amiodarone [periplasm] | several | - | - | -
AMNTD_M6_GLCtex: Amantadine M6 Glucuronide diffusion extracellular to periplasm | Amantadine M6 Glucuronide [extracellular space] <=> Amantadine M6 Glucuronide [periplasm] | several | - | - | -
AMNTD_M6tex: Oxidation Product Of M3 M6 diffusion extracellular to periplasm | Oxidation Product Of M3 M6 [extracellular space] <=> Oxidation Product Of M3 M6 [periplasm] | several | - | - | -
AMN_B_GLY_GLCtex: 4-Aminobenzoylglycine Glucuronide diffusion extracellular to periplasm | 4-Aminobenzoylglycine Glucuronide [extracellular space] <=> 4-Aminobenzoylglycine Glucuronide [periplasm] | several | - | - | -
AMN_B_GLYtex: 4-Aminobenzoylglycine diffusion extracellular to periplasm | 4-Aminobenzoylglycine [extracellular space] <=> 4-Aminobenzoylglycine [periplasm] | several | - | - | -
ARG_Ltex: L-arginine diffusion extracellular to periplasm | L-arginine [extracellular space] <=> L-arginine [periplasm] | several | - | - | -
ARGabcpp: L-arginine transport via ABC system, periplasmatic | L-arginine [periplasm] + ATP [cytosol] + H2O [cytosol] => ADP [cytosol] + L-arginine [cytosol] + H+ [cytosol] + phosphate [cytosol] | several | 3.6.3.21 | - | -
ATVACIDtex: atorvastatin-acid diffusion extracellular to periplasm | atorvastatin-acid [extracellular space] <=> atorvastatin-acid [periplasm] | several | - | - | -
ATVACYLGLUCtex: atorvastatin-acyl-glucuronide / G2 diffusion extracellular to periplasm | atorvastatin-acyl-glucuronide / G2 [extracellular space] <=> atorvastatin-acyl-glucuronide / G2 [periplasm] | several | - | - | -
ATVETHGLUCtex: atorvastatin-ether-glucuronide -G1 diffusion extracellular to periplasm | atorvastatin-ether-glucuronide -G1 [extracellular space] <=> atorvastatin-ether-glucuronide -G1 [periplasm] | several | - | - | -
ATVLACGLUCtex: atorvastatin-lactone-ether-glucuronide / G3 diffusion extracellular to periplasm | atorvastatin-lactone-ether-glucuronide / G3 [extracellular space] <=> atorvastatin-lactone-ether-glucuronide / G3 [periplasm] | several | - | - | -
ATVLACtex: atorvastatin-lactone diffusion extracellular to periplasm | atorvastatin-lactone [extracellular space] <=> atorvastatin-lactone [periplasm] | several | - | - | -
BHPM_GLCtex: Bis-(P-Hydroxy-Phenyl)-Pyridyl-2-Methane Glucuronide diffusion extracellular to periplasm | Bis-(P-Hydroxy-Phenyl)-Pyridyl-2-Methane Glucuronide [extracellular space] <=> Bis-(P-Hydroxy-Phenyl)-Pyridyl-2-Methane Glucuronide [periplasm] | several | - | - | -
BHPMtex: (Bis-(P-Hydroxyphenyl)-Pyridyl-2-Methane diffusion extracellular to periplasm | (Bis-(P-Hydroxyphenyl)-Pyridyl-2-Methane [extracellular space] <=> (Bis-(P-Hydroxyphenyl)-Pyridyl-2-Methane [periplasm] | several | - | - | -
BILR_355tex: BILR 355 diffusion extracellular to periplasm | BILR 355 [extracellular space] <=> BILR 355 [periplasm] | several | - | - | -
BILR_M10tex: BILR M10 diffusion extracellular to periplasm | BILR M10 [extracellular space] <=> BILR M10 [periplasm] | several | - | - | -
BILR_M12tex: BILR M12 diffusion extracellular to periplasm | BILR M12 [extracellular space] <=> BILR M12 [periplasm] | several | - | - | -
BILR_M14tex: BILR M14 diffusion extracellular to periplasm | BILR M14 [extracellular space] <=> BILR M14 [periplasm] | several | - | - | -
BILR_M15tex: BILR M15 diffusion extracellular to periplasm | BILR M15 [extracellular space] <=> BILR M15 [periplasm] | several | - | - | -
BILR_M16tex: BILR M16 diffusion extracellular to periplasm | BILR M16 [extracellular space] <=> BILR M16 [periplasm] | several | - | - | -
BILR_M7tex: BILR M7 diffusion extracellular to periplasm | BILR M7 [extracellular space] <=> BILR M7 [periplasm] | several | - | - | -
BRVtex: Brivudine diffusion extracellular to periplasm | Brivudine [extracellular space] <=> Brivudine [periplasm] | several | - | - | -
BRVt2pp: Brivudine transport in via proton symport, periplasmatic | Brivudine [periplasm] + H+ [periplasm] => Brivudine [cytosol] + H+ [cytosol] | several | - | - | -
BSN_GLCtex: Bosentan Glucuronide diffusion extracellular to periplasm | Bosentan Glucuronide [extracellular space] <=> Bosentan Glucuronide [periplasm] | several | - | - | -
BSNtex: Bosentan diffusion extracellular to periplasm | Bosentan [extracellular space] <=> Bosentan [periplasm] | several | - | - | -
BUTtex: butyrate diffusion extracellular to periplasm | Butyrate [extracellular space] <=> Butyrate [periplasm] | several | - | - | -
BUTt2rpp: Butyrate Transport via Proton Symport, Reversible, periplasmatic | Butyrate [periplasm] + H+ [periplasm] <=> Butyrate [cytosol] + H+ [cytosol] | several | - | - | -
BVUtepp: (E)-5-(2-Bromovinyl)Uracil export, periplasmatic | (E)-5-(2-Bromovinyl)Uracil [cytosol] => (E)-5-(2-Bromovinyl)Uracil [periplasm] | several | - | - | -
BVUtex: (E)-5-(2-Bromovinyl)Uracil diffusion extracellular to periplasm | (E)-5-(2-Bromovinyl)Uracil [extracellular space] <=> (E)-5-(2-Bromovinyl)Uracil [periplasm] | several | - | - | -
BZ_GLCtex: Benzoic Acid Glucuronide diffusion extracellular to periplasm | Benzoic Acid Glucuronide [extracellular space] <=> Benzoic Acid Glucuronide [periplasm] | several | - | - | -
BZtex: benzoate diffusion extracellular to periplasm | benzoate [extracellular space] <=> benzoate [periplasm] | several | - | - | -
C02528tex: chenodeoxycholate diffusion extracellular to periplasm | chenodeoxycholate [extracellular space] <=> chenodeoxycholate [periplasm] | several | - | - | -
CA2tex: calcium(2+) diffusion extracellular to periplasm | calcium(2+) [extracellular space] <=> calcium(2+) [periplasm] | several | 3.6.3.8 | - | -
CITCAtpp: citrate-ca2[c]:H+ symporter, periplasmatic | calcium(2+) [periplasm] + Citrate [periplasm] + H+ [periplasm] <=> calcium(2+) [cytosol] + Citrate [cytosol] + H+ [cytosol] | several | - | - | -
CARIBUPGLU_Stex: S-carboxy ibuprofen glucuronide diffusion extracellular to periplasm | S-carboxy ibuprofen glucuronide [extracellular space] <=> S-carboxy ibuprofen glucuronide [periplasm] | several | - | - | -
CARIBUP_Stex: S-carboxy ibuprofen diffusion extracellular to periplasm | S-carboxy ibuprofen [extracellular space] <=> S-carboxy ibuprofen [periplasm] | several | - | - | -
CBL1tex: Cob(I)alamin diffusion extracellular to periplasm | Cob(I)alamin [extracellular space] <=> Cob(I)alamin [periplasm] | several | - | - | -
CBL1abcpp: Cob(1)alamin transport via ABC system, periplasmatic | ATP [cytosol] + Cob(I)alamin [periplasm] + H2O [cytosol] => ADP [cytosol] + Cob(I)alamin [cytosol] + H+ [cytosol] + phosphate [cytosol] | several | 3.6.3.33 | - | -
CBL2tex: Cob(II)alamin diffusion extracellular to periplasm | Cob(II)alamin [extracellular space] <=> Cob(II)alamin [periplasm] | several | - | - | -
CBL2abcpp: Cob(II)alamin transport via ABC system, periplasmatic | ATP [cytosol] + Cob(II)alamin [periplasm] + H2O [cytosol] => ADP [cytosol] + Cob(II)alamin [cytosol] + H+ [cytosol] + phosphate [cytosol] | several | - | - | -
CBZ_GLCtex: Carbamazepine Glucuronide diffusion extracellular to periplasm | Carbamazepine Glucuronide [extracellular space] <=> Carbamazepine Glucuronide [periplasm] | several | - | - | -
CBZtex: Carbamazepine diffusion extracellular to periplasm | Carbamazepine [extracellular space] <=> Carbamazepine [periplasm] | several | - | - | -
CD2abc1pp: cadmium transport out via ABC system, periplasmatic | ATP [cytosol] + Cadmium [cytosol] + H2O [cytosol] => ADP [cytosol] + Cadmium [periplasm] + H+ [cytosol] + phosphate [cytosol] | several | - | - | -
CD2t6rpp: cadmium transport out via antiport, reversible, periplasmatic | Cadmium [cytosol] + H+ [periplasm] + potassium [periplasm] <=> Cadmium [periplasm] + H+ [cytosol] + potassium [cytosol] | several | - | - | -
CD2tex: Cadmium diffusion extracellular to periplasm | Cadmium [extracellular space] <=> Cadmium [periplasm] | several | - | - | -
Kt1rpp: potassium transport via uniport reversible (facilitated diffusion), periplasmatic | potassium [periplasm] <=> potassium [cytosol] | several | - | - | -
Kt3pp: potassium proton antiporter irreversible, periplasmatic | H+ [periplasm] + potassium [cytosol] => H+ [cytosol] + potassium [periplasm] | several | - | - | -
Ktex: potassium diffusion extracellular to periplasm | potassium [extracellular space] <=> potassium [periplasm] | several | - | - | -
ZN2t4pp: ZN2t4, periplasmatic | H+ [periplasm] + potassium [periplasm] + Zinc [cytosol] <=> H+ [cytosol] + potassium [cytosol] + Zinc [periplasm] | several | - | - | -
ZN2tex: Zinc diffusion extracellular to periplasm | Zinc [extracellular space] <=> Zinc [periplasm] | several | - | - | -
ZNabcpp: zinc transport via ABC system, periplasmatic | ATP [cytosol] + H2O [cytosol] + Zinc [periplasm] => ADP [cytosol] + H+ [cytosol] + phosphate [cytosol] + Zinc [cytosol] | several | 3.6.3.5 | - | -
CD6168_GLCtex: CD6168 Glucuronide diffusion extracellular to periplasm | CD6168 Glucuronide [extracellular space] <=> CD6168 Glucuronide [periplasm] | several | - | - | -
CD6168tex: CD6168 diffusion extracellular to periplasm | CD6168 [extracellular space] <=> CD6168 [periplasm] | several | - | - | -
CGLYtex: L-cysteinylglycine diffusion extracellular to periplasm | L-cysteinylglycine [extracellular space] <=> L-cysteinylglycine [periplasm] | several | - | - | -
CGLYt3_2_pp: Cys-Gly Transport in via Proton Symport, periplasmatic | L-cysteinylglycine [periplasm] + 2 H+ [periplasm] => L-cysteinylglycine [cytosol] + 2 H+ [cytosol] | several | - | - | -
CHLPHNCL_GLCtex: Chloramphenicol 3-Glucuronide diffusion extracellular to periplasm | Chloramphenicol 3-Glucuronide [extracellular space] <=> Chloramphenicol 3-Glucuronide [periplasm] | several | - | - | -
CHLPHNCLtex: Chloramphenicol diffusion extracellular to periplasm | Chloramphenicol [extracellular space] <=> Chloramphenicol [periplasm] | several | - | - | -
CHOLATEtex: Cholate diffusion extracellular to periplasm | Cholate [extracellular space] <=> Cholate [periplasm] | several | - | - | -
CITtex: Citrate diffusion extracellular to periplasm | Citrate [extracellular space] <=> Citrate [periplasm] | several | - | - | -
CLCXB_C_GLCtex: Carboxycelecoxib Glucuronide diffusion extracellular to periplasm | Carboxycelecoxib Glucuronide [extracellular space] <=> Carboxycelecoxib Glucuronide [periplasm] | several | - | - | -
CLCXB_Ctex: Carboxycelecoxib diffusion extracellular to periplasm | Carboxycelecoxib [extracellular space] <=> Carboxycelecoxib [periplasm] | several | - | - | -
CLCXB_GLCtex: Celecoxib Glucuronide diffusion extracellular to periplasm | Celecoxib Glucuronide [extracellular space] <=> Celecoxib Glucuronide [periplasm] | several | - | - | -
CLCXBtex: Celecoxib diffusion extracellular to periplasm | Celecoxib [extracellular space] <=> Celecoxib [periplasm] | several | - | - | -
CLOBI_Ctex: Clopidogrel Carboxylic Acid diffusion extracellular to periplasm | Clopidogrel Carboxylic Acid [extracellular space] <=> Clopidogrel Carboxylic Acid [periplasm] | several | - | - | -
CLOBI_GLCtex: Clopidogrel Acyl-Beta-D-Glucuronide diffusion extracellular to periplasm | Clopidogrel Acyl-Beta-D-Glucuronide [extracellular space] <=> Clopidogrel Acyl-Beta-D-Glucuronide [periplasm] | several | - | - | -
CLtex: Chloride diffusion extracellular to periplasm | Chloride [extracellular space] <=> Chloride [periplasm] | several | - | - | -
r2137pp: Major Facilitator(MFS) TCDB:2.A.1.14.6, periplasmatic | Chloride [periplasm] <=> Chloride [cytosol] | several | - | - | -
CO2tex: carbon dioxide diffusion extracellular to periplasm | CO2 [extracellular space] <=> CO2 [periplasm] | several | - | - | -
CO2tpp: CO2 Transporter via Diffusion, periplasmatic | CO2 [periplasm] <=> CO2 [cytosol] | several | - | - | -
COBALT2tex: Co2+ diffusion extracellular to periplasm | Co2+ [extracellular space] <=> Co2+ [periplasm] | several | - | - | -
COBALTt5pp: cobalt transport in/out via permease (no H+), periplasmatic | Co2+ [cytosol] <=> Co2+ [periplasm] | several | - | - | -
CRO4t3pp: chromate transport out via proton antiport, periplasmatic | chromate [cytosol] + H+ [periplasm] <=> chromate [periplasm] + H+ [cytosol] | several | - | - | -
CRO4tex: chromate diffusion extracellular to periplasm | chromate [extracellular space] <=> chromate [periplasm] | several | - | - | -
CRVSM1tex: cerivastatin-M1 diffusion extracellular to periplasm | cerivastatin-M1 [extracellular space] <=> cerivastatin-M1 [periplasm] | several | - | - | -